Organism: Rattus norvegicus (translated from human by orthology)
Evidence: text mining, prediction, high-throughput screens or automatic expansion of pathway diagrams; not curated as such by hand

Text-mined or predicted regulation:
1. Transcription factors without a cited paper, each regulates transcription of [this gene product]: A0A8I5ZMQ8, Hnf4a, Spi1 [PAZAR, ReMap, DoRothEA confidence B]; A0A8I5ZY95, A6I0N3, A6K0R2, Adnp, Bcl6, Bhlhe40, E2f6, Ebf1, Erg, Fli1, Hnf4g, Hsf1, Meis1, Nr2f1, Nr2f6, Nrf1, Sox6, Tcf3, Thap1, Zbtb7a, Zc3h8, Zfp263, Znf143 [ReMap, DoRothEA confidence D]; A6HTZ6 [ENCODE-proximal, ReMap, DoRothEA confidence D]; E2f4, Egr1, Esr1, Ets1, Foxa1, Foxp1, Mitf, Tfap2c [PAZAR, DoRothEA confidence D]

Target: Lhpp
Identifier: A0A8I6GMN4